Organism: Moraxella macacae 0408225. Proteins placed by automatic annotation (unreviewed entries).

Sub-pathway: NAD(+) from deamido-NAD(+) (L-Gln route)
Step 1 of 1: NAD(+) synthase (glutamine-hydrolyzing) (EC 6.3.5.1). Genes: nadE (MOMA_00760, L2F8U8)
  deamido-NAD(+) + L-glutamine + ATP + H2O = L-glutamate + AMP + diphosphate + NAD(+) + H(+) [RHEA:24384]

Pathway: NAD(+) biosynthesis (cofactor biosynthesis) in Moraxella macacae 0408225.
